RNA processing > RNA 3'-end processing > snRNA maturation > DSP snRNA processing complex > component DSP4
Punica granatum, MapMan bin assignment (PLAZA 5.0)

Identifier: 16.3.2.1.4
Parent bin: RNA processing > RNA 3'-end processing > snRNA maturation > DSP snRNA processing complex

Genes assigned to this bin (1):
- PGR031G1286
